One subsystem of Gut microbiome atlas model msp_0503, a genome-scale metabolic model of Coraliomargarita sp. CAG:312 (metagenomic species pangenome msp_0503): 21 reactions.
The model file names no subsystems; reactions are grouped by the subsystem or pathway that their identifiers have in BiGG, VMH, KEGG or MetaCyc, so a group may be only a fragment of its pathway.

1. Naphthalene, NADPH:oxygen oxidoreductase (RH-hydroxylating or, EC 1.14.14.1
   NADPH + O2 + H+ + Naphthalene → H2O + NADP + (1R,2S)-Naphthalene epoxide  (cytosol)

2. Naphthalene, NADPH:oxygen oxidoreductase (RH-hydroxylating or, EC 1.14.14.1
   NADPH + O2 + H+ + Naphthalene → H2O + NADP + (1S,2R)-Naphthalene epoxide  (cytosol)

3. 1,2-Dihydronaphthalene-1,2-diol, NADPH:oxygen oxidoreductase, EC 1.14.14.1
   NADPH + O2 + H+ + 1,2-Dihydronaphthalene-1,2-diol → H2O + NADP + 1,2-Dihydroxy-3,4-epoxy-1,2,3,4-tetrahydronaphthalene  (cytosol)

4. beta-Naphthol, NADPH:oxygen oxidoreductase (RH-hydroxylating or, EC 1.14.14.1
   NADPH + O2 + H+ + 2-Naphthol → H2O + NADP + 1,2-Naphthalenediol  (cytosol)

5. 1-Nitronaphthalene, NADPH:oxygen oxidoreductase (RH-hydroxylating or, EC 1.14.14.1
   NADPH + O2 + H+ + 1-Nitronaphthalene → H2O + NADP + 1-Nitronaphthalene-7,8-oxide  (cytosol)

6. 1-Nitronaphthalene, NADPH:oxygen oxidoreductase (RH-hydroxylating or, EC 1.14.14.1
   NADPH + O2 + H+ + 1-Nitronaphthalene → H2O + NADP + 1-Nitronaphthalene-5,6-oxide  (cytosol)

7. Bromobenzene, NADPH:oxygen oxidoreductase (RH-hydroxylating or, EC 1.14.14.1
   NADPH + O2 + H+ + Bromobenzene → H2O + NADP + Bromobenzene-3,4-oxide  (cytosol)

8. Bromobenzene, NADPH:oxygen oxidoreductase (RH-hydroxylating or, EC 1.14.14.1
   NADPH + O2 + H+ + Bromobenzene → H2O + NADP + Bromobenzene-2,3-oxide  (cytosol)

9. 4-Bromophenol, NADPH:oxygen oxidoreductase (RH-hydroxylating or, EC 1.14.14.1
   NADPH + O2 + 4-Bromophenol → H2O + NADP + 4-Bromophenol-2,3-epoxide  (cytosol)

10. Benzpyrene, NADPH:oxygen oxidoreductase (RH-hydroxylating or, EC 1.14.14.1
   NADPH + O2 + H+ + Benzpyrene → H2O + NADP + Benzo[a]pyrene-9,10-oxide  (cytosol)

11. Benzpyrene,NADPH:oxygen oxidoreductase (RH-hydroxylating or, EC 1.14.14.1
   NADPH + O2 + H+ + Benzpyrene → H2O + NADP + Benzo[a]pyrene-7,8-oxide  (cytosol)

12. Benzpyrene,NADPH:oxygen oxidoreductase (RH-hydroxylating or, EC 1.14.14.1
   NADPH + O2 + H+ + Benzpyrene → H2O + NADP + Benzo[a]pyrene-4,5-oxide  (cytosol)

13. Benzo[a]pyrene-7,8-diol, NADPH:oxygen oxidoreductase, EC 1.14.14.1
   NADPH + O2 + H+ + Benzo[a]pyrene-7,8-diol → H2O + NADP + Benzo[a]pyrene-7,8-dihydrodiol-9,10-oxide  (cytosol)

14. 9-Hydroxybenzo[a]pyrene, NADPH:oxygen oxidoreductase, EC 1.14.14.1
   NADPH + O2 + H+ + 9-Hydroxybenzo[a]pyrene → H2O + NADP + 9-Hydroxybenzo[a]pyrene-4,5-oxide  (cytosol)

15. 1,1-Dichloroethylene, NADPH:oxygen oxidoreductase (RH-hydroxylating, EC 1.14.14.1
   NADPH + O2 + H+ + Vinylidene chloride → H2O + NADP + 2,2-Dichloroacetaldehyde  (cytosol)

16. 1,1-Dichloroethylene, NADPH:oxygen oxidoreductase (RH-hydroxylating, EC 1.14.14.1
   NADPH + O2 + H+ + Vinylidene chloride → H2O + NADP + 2,2-Dichlorooxirane  (cytosol)

17. 1,1-Dichloroethylene, NADPH:oxygen oxidoreductase (RH-hydroxylating, EC 1.14.14.1
   NADPH + O2 + H+ + Vinylidene chloride → H2O + NADP + Chloroacetyl chloride  (cytosol)

18. Trichloroethene, NADPH:oxygen oxidoreductase (RH-hydroxylating or, EC 1.14.14.1
   NADPH + O2 + H+ + TCE → H2O + NADP + TCE epoxide  (cytosol)

19. Trichloroethene, NADPH:oxygen oxidoreductase (RH-hydroxylating or, EC 1.14.14.1
   NADPH + O2 + H+ + TCE → H2O + NADP + Chloral  (cytosol)

20. Trichloroethanol, NADPH:oxygen oxidoreductase (RH-hydroxylating or, EC 1.14.14.1
   NADPH + O2 + Trichloroethanol → H2O + NADP + 2 H+ + Trichloroacetate  (cytosol)

21. 1,2-Dibromoethane,NADPH:oxygen oxidoreductase (RH-hydroxylating or, EC 1.14.14.1
   NADPH + O2 + 1,2-Dibromoethane → H2O + NADP + HBr + 2-Bromoacetaldehyde  (cytosol)

Subsystem: Metabolism of xenobiotics by cytochrome P450